Pyridoxine 5'-phosphate biosynthesis in Croceibacterium soli

Class: Cofactor biosynthesis. Proteins placed by automatic annotation (unreviewed entries).

Sub-pathway: pyridoxine 5'-phosphate from D-erythrose 4-phosphate
Step 4 of 5: 4-hydroxythreonine-4-phosphate dehydrogenase (EC 1.1.1.262). Genes: pdxA (GRI75_13635, A0A6I4UUT1)
  4-(phosphooxy)-L-threonine + NAD(+) = 3-amino-2-oxopropyl phosphate + CO2 + NADH [RHEA:32275]
Step 5 of 5: pyridoxine 5'-phosphate synthase (EC 2.6.99.2). Genes: pdxJ (GRI75_07375, A0A6I4URD7)
  3-amino-2-oxopropyl phosphate + 1-deoxy-D-xylulose 5-phosphate = pyridoxine 5'-phosphate + phosphate + 2 H2O + H(+) [RHEA:15265]
